A KEGG organism pathway
Organism: Sphingobacterium thalpophilum (Prokaryotes > Bacteria > Bacteroidota > Sphingobacterium)
Projected from a reference pathway through KEGG orthologs, so not all of it need apply to this organism.

Reaction sequence 1 (genes listed for only part of it):
1) Malonyl-[acyl-carrier protein] => Malonyl-[acp] methyl ester. Reaction R09543. No gene is listed for this step.
2) Malonyl-[acp] methyl ester => 3-Ketoglutaryl-[acp] methyl ester. Malonyl-[acp] methyl ester + Malonyl-[acyl-carrier protein] <=> 3-Ketoglutaryl-[acp] methyl ester + CO2 + Acyl-carrier protein (R10115, EC 2.3.1.179). Catalysed by 3-oxoacyl-[acyl-carrier-protein] synthase II: fabF_1 (NCTC11429_01073), fabF_3 (NCTC11429_04221).
3) 3-Ketoglutaryl-[acp] methyl ester => 3-Hydroxyglutaryl-[acp] methyl ester. 3-Ketoglutaryl-[acp] methyl ester + NADPH + H+ <=> 3-Hydroxyglutaryl-[acp] methyl ester + NADP+ (R10116, EC 1.1.1.100). Catalysed by 3-oxoacyl-[acyl-carrier protein] reductase: fabG_3 (NCTC11429_02548), fabG_7 (NCTC11429_03452), gno (NCTC11429_04296).
4) 3-Hydroxyglutaryl-[acp] methyl ester => Enoylglutaryl-[acp] methyl ester. 3-Hydroxyglutaryl-[acp] methyl ester <=> Enoylglutaryl-[acp] methyl ester + H2O (R10117, EC 4.2.1.59). Catalysed by 3-hydroxyacyl-[acyl-carrier-protein] dehydratase: fabZ (NCTC11429_03602).
5) Enoylglutaryl-[acp] methyl ester => Glutaryl-[acp] methyl ester. Reaction R10118. No gene is listed for this step.
6) Glutaryl-[acp] methyl ester => 3-Ketopimeloyl-[acp] methyl ester. Glutaryl-[acp] methyl ester + Malonyl-[acyl-carrier protein] <=> 3-Ketopimeloyl-[acp] methyl ester + CO2 + Acyl-carrier protein (R10119, EC 2.3.1.179). Catalysed by 3-oxoacyl-[acyl-carrier-protein] synthase II: fabF_1, fabF_3.
7) 3-Ketopimeloyl-[acp] methyl ester => 3-Hydroxypimeloyl-[acp] methyl ester. 3-Ketopimeloyl-[acp] methyl ester + NADPH + H+ <=> 3-Hydroxypimeloyl-[acp] methyl ester + NADP+ (R10120, EC 1.1.1.100). Catalysed by 3-oxoacyl-[acyl-carrier protein] reductase: fabG_3, fabG_7, gno.
8) 3-Hydroxypimeloyl-[acp] methyl ester => Enoylpimeloyl-[acp] methyl ester. 3-Hydroxypimeloyl-[acp] methyl ester <=> Enoylpimeloyl-[acp] methyl ester + H2O (R10121, EC 4.2.1.59). Catalysed by 3-hydroxyacyl-[acyl-carrier-protein] dehydratase: fabZ.
9) Enoylpimeloyl-[acp] methyl ester => Pimeloyl-[acyl-carrier protein] methyl ester. Reaction R10122. No gene is listed for this step.
10) Pimeloyl-[acyl-carrier protein] methyl ester => Pimeloyl-[acyl-carrier protein]. Reaction R09725. No gene is listed for this step.

Reaction sequence 2 (genes listed for only part of it):
1) Pimeloyl-[acyl-carrier protein] => 8-Amino-7-oxononanoate. Pimeloyl-[acyl-carrier protein] + L-Alanine <=> 8-Amino-7-oxononanoate + Acyl-carrier protein + CO2 (R10124, EC 2.3.1.47). Catalysed by 8-amino-7-oxononanoate synthase: bioF_1 (NCTC11429_01634).
2) New starting compound: Pimeloyl-CoA => 8-Amino-7-oxononanoate. Pimeloyl-CoA + L-Alanine <=> 8-Amino-7-oxononanoate + CoA + CO2 (R03210, EC 2.3.1.47). Catalysed by 8-amino-7-oxononanoate synthase: bioF_1.
3) 8-Amino-7-oxononanoate => 7,8-Diaminononanoate. Reaction R03231. No gene is listed for this step.
4) 7,8-Diaminononanoate => Dethiobiotin. Reaction R03182. No gene is listed for this step.
5) Dethiobiotin => Biotin. Dethiobiotin + Sulfur donor + 2 S-Adenosyl-L-methionine + 2 e- + 2 H+ <=> Biotin + 2 L-Methionine + 2 5'-Deoxyadenosine (R01078, EC 2.8.1.6). Catalysed by biotin synthase: bioB (NCTC11429_02555).

Further reactions:
- Biotin => Biotinyl-5'-AMP. ATP + Biotin <=> Diphosphate + Biotinyl-5'-AMP (R01074, EC 6.3.4.15). Catalysed by BirA family transcriptional regulator, biotin operon repressor / biotin---[acetyl-CoA-carboxylase] ligase: birA (NCTC11429_01793).
- Biotinyl-5'-AMP => Holo-[carboxylase]. Biotinyl-5'-AMP + Apo-[carboxylase] <=> AMP + Holo-[carboxylase] (R05145, EC 6.3.4.15). Catalysed by BirA family transcriptional regulator, biotin operon repressor / biotin---[acetyl-CoA-carboxylase] ligase: birA.

Other genes on the map:
- bioF_2 (NCTC11429_02329): 8-amino-7-oxononanoate synthase [K00654; EC 2.3.1.50]

The pathway described above: Biotin metabolism - Sphingobacterium thalpophilum
KEGG pathway stha00780
Class: Metabolism > Metabolism of cofactors and vitamins
